Porphyrin metabolism - Streptomyces cyaneogriseus
KEGG pathway scw00860
Organism: Streptomyces cyaneogriseus (Prokaryotes > Bacteria > Actinomycetota > Streptomyces)
Derived from the reference map by orthology, which does not show that the pathway is active here.
Class: Metabolism > Metabolism of cofactors and vitamins

Porphyrins are a group of chemical compounds with the backbone ring structure consisting of four linked pyrrole units. Metal complexes of porphyrins, as well as those of corrinoids with the one-carbon shorter ring structure, play important biological roles. They include iron-containing heme, magnesium-containing chlorophyll, nickel-containing coenzyme F430 and cobalt-containing cobamide (such as vitamin B12 coenzyme) as shown in this map.

Cobalamin biosynthesis, cobyrinate a,c-diamide => cobalamin (module M00122, complete in this genome):
(1) Cob(II)yrinate a,c diamide => Adenosyl cobyrinate a,c diamide. 2 ATP + 2 Cob(II)yrinate a,c diamide + [Reduced NADPH---hemoprotein reductase] <=> 2 Triphosphate + 2 Adenosyl cobyrinate a,c diamide + [Oxidized NADPH---hemoprotein reductase] (R12184, EC 2.5.1.17). Catalysed by cob(I)alamin adenosyltransferase: TU94_22605; cob(I)alamin adenosyltransferase: TU94_07855.
(2) Adenosyl cobyrinate a,c diamide => Adenosyl cobyrinate hexaamide. Adenosyl cobyrinate a,c diamide + 4 L-Glutamine + 4 ATP + 4 H2O <=> Adenosyl cobyrinate hexaamide + 4 L-Glutamate + 4 Orthophosphate + 4 ADP (R05225, EC 6.3.5.10). Catalysed by adenosylcobyric acid synthase: TU94_07840.
(3) Adenosyl cobyrinate hexaamide => Adenosyl cobinamide. ATP + Adenosyl cobyrinate hexaamide + (R)-1-Aminopropan-2-ol <=> ADP + Orthophosphate + Adenosyl cobinamide (R07302, EC 6.3.1.10). Catalysed by adenosylcobinamide-phosphate synthase: TU94_07835.
(4) Adenosyl cobinamide => Adenosyl cobinamide phosphate. Adenosyl cobinamide + ATP <=> Adenosyl cobinamide phosphate + ADP (R05221, EC 2.7.1.156). Catalysed by adenosylcobinamide kinase / adenosylcobinamide-phosphate guanylyltransferase: TU94_09455. Alternatively: Adenosyl cobinamide + GTP <=> Adenosyl cobinamide phosphate + GDP (R06558, EC 2.7.1.156). Catalysed by adenosylcobinamide kinase / adenosylcobinamide-phosphate guanylyltransferase: TU94_09455.
Alternative to steps 3-4: Adenosyl cobyrinate hexaamide => Adenosyl cobinamide phosphate. Adenosyl cobyrinate hexaamide + D-1-Aminopropan-2-ol O-phosphate + ATP <=> Adenosyl cobinamide phosphate + ADP + Orthophosphate (R06529, EC 6.3.1.10). Catalysed by adenosylcobinamide-phosphate synthase: TU94_07835.
(5) Adenosyl cobinamide phosphate => Adenosine-GDP-cobinamide. Adenosyl cobinamide phosphate + GTP <=> Adenosine-GDP-cobinamide + Diphosphate (R05222, EC 2.7.7.62). Catalysed by adenosylcobinamide kinase / adenosylcobinamide-phosphate guanylyltransferase: TU94_09455.
(6) New starting compound: Dimethylbenzimidazole => N1-(5-Phospho-alpha-D-ribosyl)-5,6-dimethylbenzimidazole. Nicotinate D-ribonucleotide + Dimethylbenzimidazole <=> Nicotinate + N1-(5-Phospho-alpha-D-ribosyl)-5,6-dimethylbenzimidazole + H+ (R04148, EC 2.4.2.21). Catalysed by nicotinate-nucleotide--dimethylbenzimidazole phosphoribosyltransferase: TU94_06475, TU94_09465.
(7) N1-(5-Phospho-alpha-D-ribosyl)-5,6-dimethylbenzimidazole => alpha-Ribazole. N1-(5-Phospho-alpha-D-ribosyl)-5,6-dimethylbenzimidazole + H2O <=> alpha-Ribazole + Orthophosphate (R04594, EC 3.1.3.73). Catalysed by ribonuclease H / adenosylcobalamin/alpha-ribazole phosphatase: TU94_09945.
(8) Adenosine-GDP-cobinamide + alpha-Ribazole => Cobamide coenzyme. Cobamide coenzyme + GMP <=> Adenosine-GDP-cobinamide + alpha-Ribazole (R05223, EC 2.7.8.26). Catalysed by adenosylcobinamide-GDP ribazoletransferase: TU94_09475.

Heme biosynthesis, bacteria, glutamyl-tRNA => coproporphyrin III => heme (module M00926, complete in this genome):
(1) L-Glutamyl-tRNA(Glu) => (S)-4-Amino-5-oxopentanoate. L-Glutamyl-tRNA(Glu) + NADPH + H+ <=> (S)-4-Amino-5-oxopentanoate + tRNA(Glu) + NADP+ (R04109, EC 1.2.1.70). Catalysed by glutamyl-tRNA reductase: TU94_18640.
(2) (S)-4-Amino-5-oxopentanoate => 5-Aminolevulinate. 5-Aminolevulinate <=> (S)-4-Amino-5-oxopentanoate (R02272, EC 5.4.3.8). Catalysed by glutamate-1-semialdehyde 2,1-aminomutase: TU94_18800.
(3) 5-Aminolevulinate => Porphobilinogen. 2 5-Aminolevulinate <=> Porphobilinogen + 2 H2O (R00036, EC 4.2.1.24). Catalysed by porphobilinogen synthase: TU94_18700.
(4) Porphobilinogen => Hydroxymethylbilane. 4 Porphobilinogen + H2O <=> Hydroxymethylbilane + 4 Ammonia (R00084, EC 2.5.1.61). Catalysed by hydroxymethylbilane synthase: TU94_01715, TU94_18645.
(5) Hydroxymethylbilane => Uroporphyrinogen III. Hydroxymethylbilane <=> Uroporphyrinogen III + H2O (R03165, EC 4.2.1.75). Catalysed by uroporphyrinogen-III synthase: TU94_12880; uroporphyrinogen III methyltransferase / synthase: TU94_18650.
(6) Uroporphyrinogen III => Coproporphyrinogen III. Uroporphyrinogen III <=> Coproporphyrinogen III + 4 CO2 (R03197, EC 4.1.1.37). Catalysed by uroporphyrinogen decarboxylase: TU94_25645.
(7) Coproporphyrinogen III => Coproporphyrin III. Coproporphyrinogen III + 3 Oxygen <=> Coproporphyrin III + 3 Hydrogen peroxide (R04178, EC 1.3.3.15). Catalysed by protoporphyrinogen/coproporphyrinogen III oxidase: TU94_25805.
(8) Coproporphyrin III => Fe-coproporphyrin III. Fe-coproporphyrin III + 2 H+ <=> Coproporphyrin III + Fe2+ (R11329, EC 4.99.1.9). Catalysed by protoporphyrin/coproporphyrin ferrochelatase: TU94_24840.
(9) Fe-coproporphyrin III => Heme. Fe-coproporphyrin III + 2 Hydrogen peroxide <=> Heme + 2 CO2 + 4 H2O (R11522, EC 1.3.98.5). Catalysed by hydrogen peroxide-dependent heme synthase: TU94_25810.

Siroheme biosynthesis, glutamyl-tRNA => siroheme (module M00846, complete in this genome):
(1) L-Glutamyl-tRNA(Glu) => (S)-4-Amino-5-oxopentanoate. Reaction R04109 (TU94_18640), as in step 1 of module M00926.
(2) (S)-4-Amino-5-oxopentanoate => 5-Aminolevulinate. Reaction R02272 (TU94_18800), as in step 2 of module M00926.
(3) 5-Aminolevulinate => Porphobilinogen. Reaction R00036 (TU94_18700), as in step 3 of module M00926.
(4) Porphobilinogen => Hydroxymethylbilane. Reaction R00084 (TU94_01715, TU94_18645), as in step 4 of module M00926.
(5) Hydroxymethylbilane => Uroporphyrinogen III. Reaction R03165 (TU94_12880, TU94_18650), as in step 5 of module M00926.
(6) Uroporphyrinogen III => Precorrin 2. 2 S-Adenosyl-L-methionine + Uroporphyrinogen III <=> 2 S-Adenosyl-L-homocysteine + Precorrin 2 (R03194, EC 2.1.1.107). Catalysed by uroporphyrin-III C-methyltransferase / precorrin-2 dehydrogenase / sirohydrochlorin ferrochelatase: TU94_06470; uroporphyrinogen III methyltransferase / synthase: TU94_18650.
(7) Precorrin 2 => Sirohydrochlorin. Precorrin 2 + NAD+ <=> Sirohydrochlorin + NADH + H+ (R03947, EC 1.3.1.76). Catalysed by uroporphyrin-III C-methyltransferase / precorrin-2 dehydrogenase / sirohydrochlorin ferrochelatase: TU94_06470.
(8) Sirohydrochlorin => Siroheme. Siroheme + 2 H+ <=> Fe2+ + Sirohydrochlorin (R02864, EC 4.99.1.4). Catalysed by uroporphyrin-III C-methyltransferase / precorrin-2 dehydrogenase / sirohydrochlorin ferrochelatase: TU94_06470.

Cobalamin biosynthesis, anaerobic, uroporphyrinogen III => sirohydrochlorin => cobyrinate a,c-diamide (module M00924, partly present):
(1) Uroporphyrinogen III => Precorrin 2. Reaction R03194 (TU94_06470, TU94_18650), as in step 6 of module M00846.
(2) Precorrin 2 => Sirohydrochlorin. Reaction R03947 (TU94_06470), as in step 7 of module M00846.
(3) Sirohydrochlorin => Cobalt-sirohydrochlorin. Sirohydrochlorin + Cobalt ion <=> Cobalt-sirohydrochlorin + 2 H+ (R05807, EC 4.99.1.3). Catalysed by sirohydrochlorin cobaltochelatase: TU94_07890.
(4) Cobalt-sirohydrochlorin => Cobalt-factor III. Cobalt-sirohydrochlorin + S-Adenosyl-L-methionine <=> Cobalt-factor III + S-Adenosyl-L-homocysteine (R05808, EC 2.1.1.151). Catalysed by precorrin-2/cobalt-factor-2 C20-methyltransferase: TU94_07865.
(5) Cobalt-factor III => Cobalt-precorrin 4. S-Adenosyl-L-methionine + Cobalt-factor III + Reduced acceptor <=> S-Adenosyl-L-homocysteine + Cobalt-precorrin 4 + Acceptor (R11580, EC 2.1.1.272). Catalysed by cobalt-precorrin 5A hydrolase / cobalt-factor III methyltransferase / precorrin-3B C17-methyltransferase: TU94_07885.
(6) Cobalt-precorrin 4 => Cobalt-precorrin 5A. Cobalt-precorrin 4 + S-Adenosyl-L-methionine <=> Cobalt-precorrin 5A + S-Adenosyl-L-homocysteine (R05810, EC 2.1.1.271). Catalysed by precorrin-4/cobalt-precorrin-4 C11-methyltransferase: TU94_07875.
(7) Cobalt-precorrin 5A => Cobalt-precorrin 5B. Cobalt-precorrin 5A + H2O <=> Cobalt-precorrin 5B + Acetaldehyde (R07772, EC 3.7.1.12). Catalysed by cobalt-precorrin 5A hydrolase / cobalt-factor III methyltransferase / precorrin-3B C17-methyltransferase: TU94_07885.
(8) Cobalt-precorrin 5B => Cobalt-precorrin 6. Cobalt-precorrin 5B + S-Adenosyl-L-methionine <=> Cobalt-precorrin 6 + S-Adenosyl-L-homocysteine (R07773, EC 2.1.1.195). Catalysed by cobalt-precorrin-5B (C1)-methyltransferase: TU94_30100.
(9) Cobalt-precorrin 6 => Cobalt-dihydro-precorrin 6. Cobalt-precorrin 6 + NADH + H+ <=> Cobalt-dihydro-precorrin 6 + NAD+ (R05812, EC 1.3.1.106). Catalysed by precorrin-6A/cobalt-precorrin-6A reductase: TU94_30105.
(10) Cobalt-dihydro-precorrin 6 => Cobalt-precorrin 7. Cobalt-dihydro-precorrin 6 + S-Adenosyl-L-methionine <=> Cobalt-precorrin 7 + S-Adenosyl-L-homocysteine + CO2 (R07774, EC 2.1.1.196). Catalysed by precorrin-6B C5,15-methyltransferase / cobalt-precorrin-6B C5,C15-methyltransferase: TU94_06480, TU94_07880.
(11) Cobalt-precorrin 7 => Cobalt-precorrin 8. Cobalt-precorrin 7 + S-Adenosyl-L-methionine <=> Cobalt-precorrin 8 + S-Adenosyl-L-homocysteine (R07775, EC 2.1.1.289). Catalysed by precorrin-6B C5,15-methyltransferase / cobalt-precorrin-6B C5,C15-methyltransferase: TU94_06480, TU94_07880.
(12) Cobalt-precorrin 8 <=> Cobyrinate (R05814, EC 5.4.99.60). Catalysed by precorrin-8X/cobalt-precorrin-8 methylmutase: cobH (TU94_30110).
(13) Cobyrinate => Cob(II)yrinate a,c diamide. Cobyrinate + 2 L-Glutamine + 2 ATP + 2 H2O <=> Cob(II)yrinate a,c diamide + 2 L-Glutamate + 2 ADP + 2 Orthophosphate (R05815, EC 6.3.5.11). Catalysed by cobyrinic acid a,c-diamide synthase: TU94_07860.

Cobalamin biosynthesis, aerobic, uroporphyrinogen III => precorrin 2 => cobyrinate a,c-diamide (module M00925, partly present):
(1) Uroporphyrinogen III => Precorrin 2. Reaction R03194 (TU94_06470, TU94_18650), as in step 6 of module M00846.
(2) Precorrin 2 => Precorrin 3A. S-Adenosyl-L-methionine + Precorrin 2 <=> S-Adenosyl-L-homocysteine + Precorrin 3A + H+ (R03948, EC 2.1.1.130). Catalysed by precorrin-2/cobalt-factor-2 C20-methyltransferase: TU94_07865.
(3) Precorrin 3A => Precorrin 3B. Reaction R05217. No gene is listed for this step.
(4) Precorrin 3B => Precorrin 4. S-Adenosyl-L-methionine + Precorrin 3B <=> S-Adenosyl-L-homocysteine + Precorrin 4 (R05180, EC 2.1.1.131). Catalysed by cobalt-precorrin 5A hydrolase / cobalt-factor III methyltransferase / precorrin-3B C17-methyltransferase: TU94_07885.
(5) Precorrin 4 => Precorrin 5. S-Adenosyl-L-methionine + Precorrin 4 <=> S-Adenosyl-L-homocysteine + Precorrin 5 (R05181, EC 2.1.1.133). Catalysed by precorrin-4/cobalt-precorrin-4 C11-methyltransferase: TU94_07875.
(6) Precorrin 5 => Precorrin 6X. Precorrin 6X + Acetate + S-Adenosyl-L-homocysteine <=> Precorrin 5 + S-Adenosyl-L-methionine + H2O (R05219, EC 2.1.1.152). Catalysed by precorrin-6A synthase: TU94_29510.
(7) Precorrin 6X => Precorrin 6Y. Precorrin 6Y + NADP+ <=> Precorrin 6X + NADPH + H+ (R05150, EC 1.3.1.54). Catalysed by precorrin-6A/cobalt-precorrin-6A reductase: TU94_30105.
(8) Precorrin 6Y => Precorrin 8X. 2 S-Adenosyl-L-methionine + Precorrin 6Y <=> 2 S-Adenosyl-L-homocysteine + Precorrin 8X + CO2 (R05149, EC 2.1.1.132). Catalysed by precorrin-6B C5,15-methyltransferase / cobalt-precorrin-6B C5,C15-methyltransferase: TU94_06480, TU94_07880.
(9) Precorrin 8X <=> Hydrogenobyrinate (R05177, EC 5.4.99.61). Catalysed by precorrin-8X/cobalt-precorrin-8 methylmutase: cobH.
(10) Hydrogenobyrinate => Hydrogenobyrinate a,c diamide. Hydrogenobyrinate + 2 L-Glutamine + 2 ATP + 2 H2O <=> Hydrogenobyrinate a,c diamide + 2 Orthophosphate + 2 L-Glutamate + 2 ADP (R05224, EC 6.3.5.9). Catalysed by cobyrinic acid a,c-diamide synthase: TU94_07860.
(11) Hydrogenobyrinate a,c diamide => Cob(II)yrinate a,c diamide. Hydrogenobyrinate a,c diamide + Cobalt ion + ATP + H2O <=> Cob(II)yrinate a,c diamide + Orthophosphate + ADP + H+ (R05227, EC 6.6.1.2). Catalysed by cobaltochelatase CobN: cobN (TU94_07845).

Heme biosynthesis, plants and bacteria, glutamate => heme (module M00121, partly present):
(1) L-Glutamate => L-Glutamyl-tRNA(Glu). tRNA(Glu) + L-Glutamate + ATP <=> L-Glutamyl-tRNA(Glu) + Diphosphate + AMP (R05578, EC 6.1.1.17). Catalysed by glutamyl-tRNA synthetase: TU94_23425.
(2) L-Glutamyl-tRNA(Glu) => (S)-4-Amino-5-oxopentanoate. Reaction R04109 (TU94_18640), as in step 1 of module M00926.
(3) (S)-4-Amino-5-oxopentanoate => 5-Aminolevulinate. Reaction R02272 (TU94_18800), as in step 2 of module M00926.
(4) 5-Aminolevulinate => Porphobilinogen. Reaction R00036 (TU94_18700), as in step 3 of module M00926.
(5) Porphobilinogen => Hydroxymethylbilane. Reaction R00084 (TU94_01715, TU94_18645), as in step 4 of module M00926.
(6) Hydroxymethylbilane => Uroporphyrinogen III. Reaction R03165 (TU94_12880, TU94_18650), as in step 5 of module M00926.
(7) Uroporphyrinogen III => Coproporphyrinogen III. Reaction R03197 (TU94_25645), as in step 6 of module M00926.
(8) Coproporphyrinogen III => Protoporphyrinogen IX. Reaction R03220 or R06895. No gene is listed for this step.
(9) Protoporphyrinogen IX => Protoporphyrin. Protoporphyrinogen IX + 3 Oxygen <=> Protoporphyrin + 3 Hydrogen peroxide (R03222, EC 1.3.3.4). Catalysed by protoporphyrinogen/coproporphyrinogen III oxidase: TU94_25805.
(10) Protoporphyrin => Heme. Protoporphyrin + Fe2+ <=> Heme + 2 H+ (R00310, EC 4.98.1.1). Catalysed by protoporphyrin/coproporphyrin ferrochelatase: TU94_24840.

Further reactions:
Cob(I)yrinate a,c diamide => Adenosyl cobyrinate a,c diamide. Cob(I)yrinate a,c diamide + ATP <=> Adenosyl cobyrinate a,c diamide + Triphosphate (R05220, EC 2.5.1.17). Catalysed by cob(I)alamin adenosyltransferase: TU94_22605; cob(I)alamin adenosyltransferase: TU94_07855.
Uroporphyrinogen I => Coproporphyrinogen I. Uroporphyrinogen I <=> Coproporphyrinogen I + 4 CO2 (R04972, EC 4.1.1.37). Catalysed by uroporphyrinogen decarboxylase: TU94_25645.
Protoporphyrin => Magnesium protoporphyrin. ATP + Protoporphyrin + Magnesium cation + H2O <=> ADP + Orthophosphate + Magnesium protoporphyrin + 2 H+ (R03877, EC 6.6.1.1). Catalysed by magnesium chelatase subunit D: TU94_07850.
Fe2+ => Fe3+. Oxygen + 4 Fe2+ + 4 H+ <=> 4 Fe3+ + 2 H2O (R00078, EC 1.16.3.1). Catalysed by bacterioferritin: TU94_09165; multicopper oxidase: TU94_26505.
Biliverdin => Bilirubin. Bilirubin + Oxidised coenzyme F420-(gamma-Glu)n <=> Biliverdin + Reduced coenzyme F420-(gamma-Glu)n (R12481, EC 1.3.98.-). Catalysed by F420H(2)-dependent biliverdin reductase: TU94_15660.
Heme => Heme O. Heme + H2O + trans,trans-Farnesyl diphosphate <=> Heme O + Diphosphate (R07411, EC 2.5.1.141). Catalysed by heme o synthase: TU94_08220.
Heme O => Heme A. Heme O + H2O + 2 Acceptor <=> Heme A + 2 Reduced acceptor (R07412, EC 1.17.99.9). Catalysed by heme a synthase: TU94_08200.
Cob(I)alamin => Cobamide coenzyme. ATP + Cob(I)alamin <=> Triphosphate + Cobamide coenzyme (R01492, EC 2.5.1.17). Catalysed by cob(I)alamin adenosyltransferase: TU94_22605; cob(I)alamin adenosyltransferase: TU94_07855.
Cobinamide => Adenosyl cobinamide. ATP + Cobinamide <=> Triphosphate + Adenosyl cobinamide (R07268, EC 2.5.1.17). Catalysed by cob(I)alamin adenosyltransferase: TU94_22605; cob(I)alamin adenosyltransferase: TU94_07855.

Modules complete in this genome:
Cobalamin biosynthesis, cobyrinate a,c-diamide => cobalamin (M00122)
Siroheme biosynthesis, glutamyl-tRNA => siroheme (M00846)
Heme biosynthesis, bacteria, glutamyl-tRNA => coproporphyrin III => heme (M00926)
